Organism: Ruficoccus ZRK36, genome GCF_019603315.1 (Verrucomicrobiota); 33 of 67 orthologous groups of one pathway present.

- DusA, tRNA-dihydrouridine synthase (COG0042; EC 1.3.1.91): K0V07_RS05025 (WP_255568158.1, 357 aa), K0V07_RS08945 (WP_220621048.1, 338 aa)
- MiaA, tRNA A37 N6-isopentenylltransferase MiaA (COG0324; EC 2.5.1.75): K0V07_RS01750 (WP_220622810.1, 297 aa)
- MiaB, tRNA A37 methylthiotransferase MiaB (COG0621; EC 2.8.4.3): K0V07_RS04710 (WP_220623385.1, 459 aa), K0V07_RS05765 (WP_220623588.1, 443 aa)
- TsaB, tRNA A37 threonylcarbamoyladenosine modification protein TsaB (COG1214): K0V07_RS09065 (WP_220621070.1, 220 aa)
- TsaC, tRNA A37 threonylcarbamoyladenosine synthetase subunit TsaC/SUA5/YrdC (COG0009; EC 2.7.7.87): K0V07_RS04965 (WP_220623434.1, 330 aa)
- TsaD, tRNA A37 threonylcarbamoyltransferase TsaD (COG0533; EC 2.3.1.234): K0V07_RS02455 (WP_255568088.1, 325 aa)
- TsaE, tRNA A37 threonylcarbamoyladenosine biosynthesis protein TsaE (COG0802): K0V07_RS07700 (WP_220623949.1, 151 aa)
- Bud32, tRNA A37 threonylcarbamoyltransferase component Bud32 (COG3642): K0V07_RS08745 (WP_255567919.1, 139 aa)
- TrmB, tRNA G46 N7-methylase TrmB (COG0220; EC 2.1.1.33): K0V07_RS03855 (WP_220623220.1, 205 aa)
- TrmD, tRNA G37 N-methylase TrmD (COG0336; EC 2.1.1.228): K0V07_RS15740 (WP_220622346.1, 224 aa)
- MnmA, tRNA U34 2-thiouridine synthase MnmA/TrmU, contains the PP-loop ATPase domain (COG0482; EC 2.8.1.13): K0V07_RS00305 (WP_220622539.1, 359 aa)
- MnmE, tRNA U34 5-carboxymethylaminomethyl modifying GTPase MnmE/TrmE (COG0486): K0V07_RS03835 (WP_220623216.1, 452 aa)
- MnmG, tRNA U34 5-carboxymethylaminomethyl modifying enzyme MnmG/GidA (COG0445): K0V07_RS03840 (WP_220623217.1, 642 aa)
- PcnB, tRNA nucleotidyltransferase/poly(A) polymerase (COG0617; EC 2.7.7.72): K0V07_RS15395 (WP_220622278.1, 468 aa)
- QueA, S-adenosylmethionine:tRNA-ribosyltransferase-isomerase (queuine synthetase) (COG0809; EC 2.4.99.17): K0V07_RS10575 (WP_220621356.1, 361 aa)
- QueC, 7-cyano-7-deazaguanine synthase (queuosine biosynthesis) (COG0603; EC 6.3.4.20): K0V07_RS15640 (WP_220622327.1, 235 aa)
- QueD, 6-pyruvoyl-tetrahydropterin synthase (COG0720; EC 4.1.2.50): K0V07_RS15600 (WP_220622319.1, 162 aa), K0V07_RS15635 (WP_220622326.1, 142 aa)
- QueE, 7-carboxy-7-deazaguanine synthase NrdG/QueE (COG0602; EC:4.3.99.3): K0V07_RS01380 (WP_220622742.1, 250 aa)
- QueFC, NADPH-dependent 7-cyano-7-deazaguanine reductase QueF, C-terminal domain (COG0780; EC 1.7.1.13): K0V07_RS15665 (WP_220622332.1, 121 aa)
- QueG, Epoxyqueuosine reductase QueG (queuosine biosynthesis) (COG1600; EC 1.17.99.6): K0V07_RS04730 (WP_255568155.1, 355 aa)
- SpoU, tRNA G18 (ribose-2'-O)-methylase SpoU (COG0566; EC 2.1.1.34): K0V07_RS02980 (WP_220623051.1, 189 aa), K0V07_RS03230 (WP_220623098.1, 289 aa)
- TadA, tRNA(Arg) A34 adenosine deaminase TadA (COG0590; EC 3.5.4.33): K0V07_RS11770 (WP_220621589.1, 177 aa)
- RluF, tRNA(Tyr)-35 pseudouridylate synthase RluF (COG1187): K0V07_RS02190 (WP_220622895.1, 244 aa)
- Tgt, Queuine/archaeosine tRNA-ribosyltransferase (COG0343; EC 2.4.2.29): K0V07_RS15145 (WP_220622230.1, 379 aa)
- TilS, tRNA(Ile)-lysidine synthase TilS/MesJ or tRNA-C32 2-thiocytidine synthase TtcA (COG0037; EC 6.3.4.19;EC 2.8.1.-): K0V07_RS12625 (WP_220621748.1, 445 aa)
- Trm4, tRNA-C34 or C48 C5-methylase Trm4/Trm9 (COG0144; EC:2.1.1.229;EC 2.1.1.-): K0V07_RS05445 (WP_220623525.1, 392 aa)
- TrmA, tRNA/tmRNA/rRNA uracil-C5-methylase, TrmA/RlmC/RlmD family (COG2265; EC 2.1.1.35;EC 2.1.1.189;EC 2.1.1.190): K0V07_RS03225 (WP_220623097.1, 421 aa)
- Dcm, tRNA-C38 C5-methylase DNMT2/TRDMT1 (COG0270; EC 2.1.1.204): K0V07_RS03125 (WP_220623077.1, 433 aa), K0V07_RS09780 (WP_220621203.1, 350 aa)
- CmoM, tRNA-U34 5-carboxymethoxyuridine methylase CmoM (COG2227; EC:2.1.1.-): K0V07_RS10215 (WP_220621287.1, 235 aa)
- TapT, tRNA-U47 aminocarboxypropyltransferase TapT (COG1187; EC:2.5.1.25): K0V07_RS02190 (WP_220622895.1, 244 aa)
- TrmL, tRNA(Leu) C34 or U34 (ribose-2'-O)-methylase TrmL, contains SPOUT domain (COG0219; EC 2.1.1.207): K0V07_RS00620 (WP_220622600.1, 155 aa)
- TruA, tRNA-U38,U39,U40 pseudouridine synthase TruA (COG0101; EC 5.4.99.12): K0V07_RS06365 (WP_220623704.1, 254 aa)
- TruB, tRNA-U55 pseudouridine synthase TruB (COG0130; EC 5.4.99.25): K0V07_RS13675 (WP_220621947.1, 243 aa)
Not found in this genome: MiaE (COG4445), TcdA (COG1179), Pcc1 (COG2892), Trm11 (COG1041), MnmC (COG4121), CCA1 (COG1746), Cgi121 (COG1617), Gcd14 (COG2519), Pus10 (COG1258), SEN2 (COG1676), SelU (COG2603), Tan1 (COG1818), Thg1 (COG4021), TiaS (COG1571), TmcA (COG1444), TmcAL (COG1323), Trl1 (COG5324), Trm5 (COG2520), Trm7 (COG0293), TrmFO (COG1206), TrmJ (COG0565), CmoB (COG0500), TrmK (COG2384), TrmN6 (COG4123), TrmO (COG1720), TrmR (COG4122), TrmY (COG1901), Trm1 (COG1867), Trm10 (COG2419), Trm14 (COG0116), TruD (COG0585), Tyw1 (COG0731), Tyw3 (COG1590),  (COG2117)

Pathway or system: tRNA modification.
